EMBL GEMs Neptunomonas qingdaonensis CGMCC 1 10971: Valine, leucine and isoleucine degradation
Organism: Neptunomonas qingdaonensis CGMCC 1 10971
5 reactions and 2 genes.
The model file names no subsystems; reactions are grouped by the subsystem or pathway that their identifiers have in BiGG, VMH, KEGG or MetaCyc, so a group may be only a fragment of its pathway.

reaction | equation | compartment | EC | gene rule | PMID
3-hydroxyacyl-CoA dehydratase (3-hydroxyisobutyryl-CoA) (mitochondria) | H2O + 2-Methylprop-2-enoyl-CoA => (S)-3-Hydroxyisobutyryl-CoA | cytosol | 4.2.1.17 | - | -
2 Methylprop 2 enoyl CoA  2 Methylbut 2 enoyl CoA | H2O + Trans-2-Methylbut-2-enoyl-CoA <=> (S)-3-Hydroxy-2-methylbutyryl-CoA | cytosol | 4.2.1.17 | WP_090727432.1 | -
3 hydroxyacyl CoA dehydrogenase  2 Methylacetoacetyl CoA | NAD+ + (S)-3-Hydroxy-2-methylbutyryl-CoA <=> H+ + NADH + 2-Methyl-3-acetoacetyl-CoA | cytosol | 1.1.1.35 | - | -
2-Methylacetyl-CoA thiolase | CoA + 2-Methyl-3-acetoacetyl-CoA => Acetyl-CoA + Propanoyl-CoA | cytosol | 2.3.1.9 | WP_090730628.1 | -
2-oxoisovalerate dehydrogenase (acylating; 3-methyl-2-oxopentanoate) | (S)-3-Methyl-2-oxopentanoate + CoA + NAD+ => CO2 + NADH + 2-Methylbutanoyl-CoA | cytosol | 1.2.1.25 | - | -